# Cell cycle organisation > DNA replication > preinitiation > MCM replicative DNA helicase complex > component MCM7

Organism: Selaginella moellendorffii
Source: MapMan bin assignment (PLAZA 5.0)

Genes assigned to this bin (1):
- SMO367G1185

Identifier: 13.2.1.2.6
Parent bin: Cell cycle organisation > DNA replication > preinitiation > MCM replicative DNA helicase complex
